Organism: Secale cereale
Source: MapMan bin assignment (PLAZA 5.0)

Genes assigned to this bin (1):
- GWHGASIY037764

MapMan bin: Cell wall organisation > sporopollenin > biosynthesis > long-chain fatty acid hydroxylase
Identifier: 21.8.1.8
Parent bin: Cell wall organisation > sporopollenin > biosynthesis
